3-deoxy-D-manno-octulosonate biosynthesis in Pseudoluteimonas lycopersici

Class: Carbohydrate biosynthesis. Proteins placed by automatic annotation (unreviewed entries).

Sub-pathway: 3-deoxy-D-manno-octulosonate from D-ribulose 5-phosphate
Step 2 of 3: 3-deoxy-8-phosphooctulonate synthase (EC 2.5.1.55). Genes: kdsA (FNZ56_00625, A0A516V1U3)
  D-arabinose 5-phosphate + phosphoenolpyruvate + H2O = 3-deoxy-alpha-D-manno-2-octulosonate-8-phosphate + phosphate [RHEA:14053]
